Organism: Candidatus Methanobinarius endosymbioticus. Proteins placed by automatic annotation (unreviewed entries).

Member: fructose-bisphosphatase (EC 3.1.3.11); fructose-bisphosphate aldolase (EC 4.1.2.13). Genes: fbp (ALNOE001_09740, A0A366MB35)
  beta-D-fructose 1,6-bisphosphate + H2O = beta-D-fructose 6-phosphate + phosphate [RHEA:11064]
  beta-D-fructose 1,6-bisphosphate = D-glyceraldehyde 3-phosphate + dihydroxyacetone phosphate [RHEA:14729]
Member: pyruvate, water dikinase (EC 2.7.9.2). Genes: ppsA (ALNOE001_20960, A0A366M946)
  pyruvate + ATP + H2O = phosphoenolpyruvate + AMP + phosphate + 2 H(+) [RHEA:11364]
Member: triose-phosphate isomerase (EC 5.3.1.1). Genes: tpiA (ALNOE001_06320, A0A366ME60)
  D-glyceraldehyde 3-phosphate = dihydroxyacetone phosphate [RHEA:18585]

Pathway: gluconeogenesis (carbohydrate biosynthesis) in Candidatus Methanobinarius endosymbioticus.
